A KEGG organism pathway
Organism: Halosquirtibacter xylanolyticus (Prokaryotes > Bacteria > Bacteroidota > Halosquirtibacter)
The steps and any description are KEGG's general ones. This genome's genes are matched to them by orthology.
Only part of this genome's gene assignments is listed here.

## Interactions and regulation (reference wiring, genes placed by orthology)
- Key: -> activation, -| inhibition, => induced expression, =| repressed expression, --- binding, -+- dissociation, ..> indirect effect, -/- lost interaction, ... state change.
- Lipopolysaccharide is linked to the complex of lptB + K5X82_08000 [lptF] (relation type not given)
- Phospholipid is linked to K5X82_11275 [mlaE] (relation type not given)
- Zinc cation is linked to K5X82_11005 [znuC] (relation type not given)

## Genes
- K5X82_11275: ABC transporter permease [K02066]
- lptB (K5X82_13685): lipopolysaccharide export system ATP-binding protein [K06861; EC 7.5.2.5]
- K5X82_08000: LptF/LptG family permease [K07091]
- K5X82_11005: ABC transporter ATP-binding protein [K09817; EC 7.2.2.20]
- K5X82_09060: ABC transporter ATP-binding protein/permease [K11085; EC 7.5.2.6]

This pathway is ABC transporters - Halosquirtibacter xylanolyticus.
KEGG pathway hxy02010
Class: Environmental Information Processing > Membrane transport
